Mycolic acid biosynthesis - Chitinibacter fontanus
KEGG pathway cfon00074
Organism: Chitinibacter fontanus (Prokaryotes > Bacteria > Betaproteobacteria > Chitinibacter)
The steps and any description are KEGG's general ones. This genome's genes are matched to them by orthology.
Only part of this genome's gene assignments is listed here.
Class: Metabolism > Lipid metabolism

Reactions
* Malonyl-CoA + Acyl-carrier protein => Malonyl-[acyl-carrier protein]. Malonyl-CoA + Acyl-carrier protein <=> CoA + Malonyl-[acyl-carrier protein] (R01626, EC 2.3.1.39). Catalysed by [acyl-carrier-protein] S-malonyltransferase: fabD (HZU75_11275).
